MAP4K3: predicted functional interactions
Reactome functional interaction network. Organism: Homo sapiens.

MAP4K3 has a predicted functional interaction (classifier score) with LCP2 (0.91), MAP3K2 (0.88), MAP4K1 (0.92), MAP4K2 (0.94), MAP4K5 (0.96), MAPK10 (0.90), MAPK4 (0.92), MAPK6 (0.92), MAPK8 (0.90), PRKCQ (0.93), STK25 (0.92).